A KEGG organism pathway
Organism: Anabaena cylindrica (Prokaryotes > Bacteria > Cyanobacteriota > Anabaena)
Derived from the reference map by orthology, which does not show that the pathway is active here.

[Genes]
* Anacy_2412: Alpha-mannosidase [K01191; EC 3.2.1.24]
* Anacy_0939: Glucosylceramidase [K17108; EC 3.2.1.45]

Name of this pathway: Other glycan degradation - Anabaena cylindrica
KEGG pathway acy00511
Class: Metabolism > Glycan biosynthesis and metabolism
